Organism: Coffea canephora
Source: MapMan bin assignment (PLAZA 5.0)

Sensing and signalling (13):
Cc04_g01130, Cc10_g08180, Cc07_g07770, Cc06_g03320, Cc00_g14540, Cc05_g00010, Cc03_g12280, Cc10_g14090, Cc11_g09870, Cc07_g07090, Cc11_g14170, Cc06_g12430, Cc11_g17200

MapMan bin: External stimuli response > gravity
Identifier: 26.3
Parent bin: External stimuli response
Child terms with annotated genes: External stimuli response > gravity > sensing and signalling (13)
